Organism: Trochodendron aralioides
Source: MapMan bin assignment (PLAZA 5.0)

Genes assigned to this bin (2):
- TAR383G0155
- TAR626G0878

MapMan bin: Coenzyme metabolism > iron-sulfur cluster assembly machinery > mitochondrial ISC system > assembly phase > adrenodoxin
Identifier: 7.11.2.1.5
Parent bin: Coenzyme metabolism > iron-sulfur cluster assembly machinery > mitochondrial ISC system > assembly phase
